Solute transport > carrier-mediated transport > APC superfamily > AAAP family > amino acid transporter (ANT)
Solanum lycopersicum, MapMan bin assignment (MapMan store resource 539)

Identifier: 24.2.3.4.4
Parent bin: Solute transport > carrier-mediated transport > APC superfamily > AAAP family

Genes assigned to this bin (5):
- LOC101263188 (amino acid transporter AVT3B)
- LOC101253878 (amino acid transporter AVT3C)
- LOC101262059 (amino acid transporter AVT3B-like)
- LOC101245426 (amino acid transporter AVT3C-like)
- LOC101261384 (transmembrane amino acid transporter family protein)
